Selenocysteinyl-tRNA(Sec) biosynthesis in Clostridium estertheticum

Class: Aminoacyl-tRNA biosynthesis. Proteins placed by automatic annotation (unreviewed entries).

Sub-pathway: L-seryl-tRNA(Sec) from L-serine and tRNA(Sec)
Step 1 of 1: serine--tRNA ligase (EC 6.1.1.11). Genes: serS (A7L45_00095, A0A1J0GBA6)
  tRNA(Sec) + L-serine + ATP = L-seryl-tRNA(Sec) + AMP + diphosphate + H(+) [RHEA:42580]
  tRNA(Ser) + L-serine + ATP = L-seryl-tRNA(Ser) + AMP + diphosphate + H(+) [RHEA:12292]
